AGORA2 Weissella cibaria KACC 11862: Citric acid cycle
Organism: Weissella cibaria KACC 11862
5 reactions and 4 genes.

1. ITP oxaloacetate carboxy lyase adding ITP phosphoenolpyruvate forming, irreversible
   ITP(3-) + Oxaloacetate → CO2 + IDP(3-) + Phosphoenolpyruvate  (cytosol)
   Genes: g.28337.CDS.1345

2. fumarate reductase, EC 1.3.99.1
   Fumarate + Ubiquinol-8 → Ubiquinone-8 + Succinate  (cytosol)

3. succinate dehydrogenase, EC 1.3.5.2
   FAD + Succinate ⇌ FADH2 + Fumarate  (cytosol)
   Genes: g.28337.CDS.770
   MetaNetX MNXR82874

4. Fumarase, EC 4.2.1.2
   Fumarate + H2O ⇌ L-malate  (cytosol)
   Genes: 911104.3.901_36.peg
   Rhea 12463; KEGG R01082; MetaNetX MNXR99705

5. malic enzyme (NAD), EC 1.1.1.38
   L-malate + NAD+ → CO2 + NADH + Pyruvate  (cytosol)
   Genes: g.28337.CDS.886
   MetaNetX MNXR3470

Genes: 911104.3.901_36.peg, g.28337.CDS.886, g.28337.CDS.1345, g.28337.CDS.770